Tryptophan metabolism in Escherichia fergusonii ATCC 35469
Subsystem of AGORA2 Escherichia fergusonii ATCC 35469, a genome-scale metabolic model of Escherichia fergusonii ATCC 35469, version 2.01. It holds 14 reactions and 16 genes.

- 5-hydroxy-L-tryptophan + proton -> Carbon dioxide + Serotonin in the cytosol. 5-Hydroxy-L-Tryptophan Decarboxy-Lyase (EC 4.1.1.28), encoded by g.2499.peg.2178.
- 5-hydroxykynurenine + proton -> 5-Hydroxykynurenamine + Carbon dioxide in the cytosol. 5-Hydroxykynurenamine Decarboxy-Lyase (EC 4.1.1.28), encoded by g.2499.peg.2178.
- 2 Acetyl-CoA <-> Acetoacetyl-CoA + Coenzyme A in the cytosol. Acetyl Coenzyme A C-Acetyltransferase (EC 2.3.1.9), encoded by (g.2499.peg.1055 or g.2499.peg.4321 or g.2499.peg.2331) or (g.2499.peg.1055 or g.2499.peg.4354 or g.2499.peg.2331 or g.2499.peg.167).
- chorismate + L-glutamine -> anthranilate + L-glutamate + proton + Pyruvate in the cytosol. anthranilate synthase (EC 4.1.3.27), encoded by 585054.5.1637_1.peg or 585054.5.1638_2_5.peg.
- anthranilate + 5-Phospho-alpha-D-ribose 1-diphosphate -> Diphosphate + N-(5-Phospho-D-ribosyl)anthranilate in the cytosol. anthranilate phosphoribosyltransferase (EC 2.4.2.18), encoded by 585054.5.1638_2_5.peg.
- N-(5-Phospho-D-ribosyl)anthranilate <-> 1-(2-Carboxyphenylamino)-1-deoxy-D-ribulose 5-phosphate in the cytosol. phosphoribosylanthranilate isomerase (EC 5.3.1.24), encoded by 585054.5.1639_9_6.peg.
- 1-(2-Carboxyphenylamino)-1-deoxy-D-ribulose 5-phosphate + proton -> C-(3-Indolyl)-glycerol 3-phosphate + Carbon dioxide + Water in the cytosol. indole-3-glycerol-phosphate synthase (EC 4.1.1.48), encoded by 585054.5.1639_9_6.peg.
- C-(3-Indolyl)-glycerol 3-phosphate + L-serine -> Glyceraldehyde 3-phosphate + Water + L-tryptophan in the cytosol. tryptophan synthase (indoleglycerol phosphate) (EC 4.2.1.20), encoded by 585054.5.1640_11.peg or 585054.5.1641_10.peg.
- proton + L-tryptophan -> Carbon dioxide + Tryptamine in the cytosol. L-Tryptophan Decarboxy-Lyase (EC 4.1.1.28), encoded by g.2499.peg.2178.
- Water + L-tryptophan <-> Indole + Ammonium + Pyruvate in the cytosol. Tryptophanase (L-tryptophan) (EC 4.1.99.1), no gene assigned.
- Indole + L-serine -> Water + L-tryptophan in the cytosol. tryptophan synthase (indole) (EC 4.2.1.122, 4.2.1.20), encoded by 585054.5.peg.1640 or 585054.5.peg.1641.
- 2-Oxoglutarate + L-tryptophan <-> L-glutamate + Indolepyruvate in the cytosol. tryptophan transaminase (EC 2.6.1.27), encoded by 585054.5.peg.2023.
- C-(3-Indolyl)-glycerol 3-phosphate -> Glyceraldehyde 3-phosphate + Indole in the cytosol. tryptophan synthase (indoleglycerol phosphate) (EC 4.1.2.8, 4.2.1.20), encoded by 585054.5.peg.1640 or 585054.5.peg.1641.
- chorismate + Ammonium -> anthranilate + Water + proton + Pyruvate in the cytosol. anthranilate synthase 2 (EC 4.1.3.27), encoded by 585054.5.peg.1637 or 585054.5.peg.1638.